# Photosynthesis > photophosphorylation > photosystem II > repair and reassembly cycle > assembly factor (CYP38)

Organism: Utricularia gibba
Source: MapMan bin assignment (PLAZA 5.0)

Genes assigned to this bin (1):
- unitig_21.g20495

Identifier: 1.1.1.4.8
Parent bin: Photosynthesis > photophosphorylation > photosystem II > repair and reassembly cycle
